One subsystem of EMBL GEMs Chthonomonas calidirosea T49, a genome-scale metabolic model of Chthonomonas calidirosea T49: 4 reactions and 3 genes.
The model file names no subsystems; reactions are grouped by the subsystem or pathway that their identifiers have in BiGG, VMH, KEGG or MetaCyc, so a group may be only a fragment of its pathway.

1. Acetyl CoA C acyltransferase  decanoyl CoA, EC 2.3.1.16
   Acetyl-CoA + Decanoyl CoA <=> 3-Oxododecanoyl-CoA + CoA  (cytosol)
   Genes: WP_016484069.1

2. Acyl CoA dehydrogenase  2 methylbutnoyl CoA, EC 1.3.99.2
   O2 + 2 2-Methylbutanoyl-CoA => 2 H2O + 2 Trans-2-Methylbut-2-enoyl-CoA  (cytosol)
   Genes: WP_016483965.1

3. Acyl CoA dehydrogenase  decanoyl CoA, EC 1.1.1, 1.3.99.3
   NAD+ + Decanoyl CoA <=> Trans-Dec-2-enoyl-CoA + H+ + NADH  (cytosol)

4. 3 hydroxyacyl CoA dehydrogenase
   NAD+ + 3-Hydroxy-2-methylpropanoate => H+ + NADH + S Methylmalonate semialdehyde  (cytosol)
   Genes: WP_016482670.1

Genes: WP_016484069.1, WP_016483965.1, WP_016482670.1

Subsystem: Lipids